# Protein homeostasis > ubiquitin-proteasome system > ubiquitin-fold protein deconjugation > ubiquitin deconjugation > UBP deubiquitinase activities > deubiquitinase (UBP26)

Organism: Magnolia biondii
Source: MapMan bin assignment (PLAZA 5.0)

Genes assigned to this bin (1):
- MBI07_g41265_MAGBIO

Identifier: 19.2.3.1.1.11
Parent bin: Protein homeostasis > ubiquitin-proteasome system > ubiquitin-fold protein deconjugation > ubiquitin deconjugation > UBP deubiquitinase activities
